Protein glycosylation in Balaenoptera physalus

Class: Protein modification. Proteins placed by automatic annotation (unreviewed entries).

Member: alpha-1,3-mannosyl-glycoprotein 2-beta-N-acetylglucosaminyltransferase (EC 2.4.1.101). Genes: E2I00_002743 (A0A6A1QIT3)
  N(4)-(alpha-D-Man-(1->3)-[alpha-D-Man-(1->3)-[alpha-D-Man-(1->6)]-alpha-D-Man-(1->6)]-beta-D-Man-(1->4)-beta-D-GlcNAc-(1->4)-beta-D-GlcNAc)-L-asparaginyl-[protein] (N-glucan mannose isomer 5A1,2) + UDP-N-acetyl-alpha-D-glucosamine = N(4)-{beta-D-GlcNAc-(1->2)-alpha-D-Man-(1->3)-[alpha-D-Man-(1->3)-[alpha-D-Man-(1->6)]-alpha-D-Man-(1->6)]-beta-D-Man-(1->4)-beta-D-GlcNAc-(1->4)-beta-D-GlcNAc}-L-asparaginyl-[protein] + UDP + H(+) [RHEA:11456]
Member: alpha-1,6-mannosyl-glycoprotein 2-beta-N-acetylglucosaminyltransferase (EC 2.4.1.143). Genes: E2I00_016826 (A0A643BPU6)
  an N(4)-{beta-D-GlcNAc-(1->2)-alpha-D-Man-(1->3)-[alpha-D-Man-(1->6)]-beta-D-Man-(1->4)-beta-D-GlcNAc-(1->4)-beta-D-GlcNAc}-L-asparaginyl-[protein] + UDP-N-acetyl-alpha-D-glucosamine = N(4)-{beta-D-GlcNAc-(1->2)-alpha-D-Man-(1->3)-[beta-D-GlcNAc-(1->2)-alpha-D-Man-(1->6)]-beta-D-Man-(1->4)-beta-D-GlcNAc-(1->4)-beta-D-GlcNAc}-L-asparaginyl-[protein] + UDP + H(+) [RHEA:12941]
Member: UDP-N-acetylglucosamine--dolichyl-phosphate N-acetylglucosaminephosphotransferase (EC 2.7.8.15). Genes: E2I00_019216 (A0A6A1QFF7)
  a di-trans,poly-cis-dolichyl phosphate + UDP-N-acetyl-alpha-D-glucosamine = an N-acetyl-alpha-D-glucosaminyl-diphospho-di-trans,poly-cis-dolichol + UMP [RHEA:13289]
Member: dolichyldiphosphatase (EC 3.6.1.43). Genes: E2I00_004272 (A0A6A1QM96)
  a di-trans,poly-cis-dolichyl diphosphate + H2O = a di-trans,poly-cis-dolichyl phosphate + phosphate + H(+) [RHEA:14385]
Member: N-acetylgalactosaminide beta-1,3-galactosyltransferase (EC 2.4.1.122). Genes: E2I00_017152 (A0A643BSQ0)
  an N-acetyl-alpha-D-galactosaminyl derivative + UDP-alpha-D-galactose = a beta-D-galactosyl-(1->3)-N-acetyl-alpha-D-galactosaminyl derivative + UDP + H(+) [RHEA:15621]
  a 3-O-[N-acetyl-alpha-D-galactosaminyl]-L-seryl-[protein] + UDP-alpha-D-galactose = a 3-O-[beta-D-galactosyl-(1->3)-N-acetyl-alpha-D-galactosaminyl]-L-seryl-[protein] + UDP + H(+) [RHEA:56200]
  a 3-O-[N-acetyl-alpha-D-galactosaminyl]-L-threonyl-[protein] + UDP-alpha-D-galactose = a 3-O-[beta-D-galactosyl-(1->3)-N-acetyl-alpha-D-galactosaminyl]-L-threonyl-[protein] + UDP + H(+) [RHEA:56196]
Member: alpha-1,6-mannosyl-glycoprotein 6-beta-N-acetylglucosaminyltransferase (EC 2.4.1.155). Genes: E2I00_008335 (A0A6A1PY30), E2I00_008334 (A0A6A1PZZ7)
  N(4)-{beta-D-GlcNAc-(1->2)-[beta-D-GlcNAc-(1->4)]-alpha-D-Man-(1->3)-[beta-D-GlcNAc-(1->2)-alpha-D-Man-(1->6)]-beta-D-Man-(1->4)-beta-D-GlcNAc-(1->4)-beta-D-GlcNAc}-L-asparaginyl-[protein] + UDP-N-acetyl-alpha-D-glucosamine = N(4)-{beta-D-GlcNAc-(1->2)-[beta-D-GlcNAc-(1->4)]-alpha-D-Man-(1->3)-[beta-D-GlcNAc-(1->2)-[beta-D-GlcNAc-(1->6)]-alpha-D-Man-(1->6)]-beta-D-Man-(1->4)-beta-D-GlcNAc-(1->4)-beta-D-GlcNAc}-L-asparaginyl-[protein] + UDP + H(+) [RHEA:16921]
Member: N-acetyllactosamine synthase (EC 2.4.1.90); beta-N-acetylglucosaminylglycopeptide beta-1,4-galactosyltransferase (EC 2.4.1.38). Genes: E2I00_019306 (A0A643BY39)
  N-acetyl-D-glucosamine + UDP-alpha-D-galactose = beta-D-galactosyl-(1->4)-N-acetyl-D-glucosamine + UDP + H(+) [RHEA:17745]
  an N-acetyl-beta-D-glucosaminyl derivative + UDP-alpha-D-galactose = a beta-D-galactosyl-(1->4)-N-acetyl-beta-D-glucosaminyl derivative + UDP + H(+) [RHEA:22932]
  a neolactoside IV(3)-beta-GlcNAc-nLc4Cer + UDP-alpha-D-galactose = a neolactoside nLc6Cer + UDP + H(+) [RHEA:62548]
  a beta-D-glucosylceramide + UDP-alpha-D-galactose = a beta-D-galactosyl-(1->4)-beta-D-glucosyl-(1<->1)-ceramide + UDP + H(+) [RHEA:62552]
Member: N-acetyllactosamine synthase (EC 2.4.1.90); beta-N-acetylglucosaminylglycopeptide beta-1,4-galactosyltransferase (EC 2.4.1.38). Genes: E2I00_000093 (A0A643CFS3), E2I00_015754 (A0A6A1QCW0)
  N-acetyl-D-glucosamine + UDP-alpha-D-galactose = beta-D-galactosyl-(1->4)-N-acetyl-D-glucosamine + UDP + H(+) [RHEA:17745]
  an N-acetyl-beta-D-glucosaminyl derivative + UDP-alpha-D-galactose = a beta-D-galactosyl-(1->4)-N-acetyl-beta-D-glucosaminyl derivative + UDP + H(+) [RHEA:22932]
  a beta-D-glucosylceramide + UDP-alpha-D-galactose = a beta-D-galactosyl-(1->4)-beta-D-glucosyl-(1<->1)-ceramide + UDP + H(+) [RHEA:62552]
  a neolactoside IV(3)-beta-GlcNAc-nLc4Cer + UDP-alpha-D-galactose = a neolactoside nLc6Cer + UDP + H(+) [RHEA:62548]
Member: N-acetyllactosamine synthase (EC 2.4.1.90); neolactotriaosylceramide beta-1,4-galactosyltransferase (EC 2.4.1.275); beta-N-acetylglucosaminylglycopeptide beta-1,4-galactosyltransferase (EC 2.4.1.38). Genes: E2I00_002923 (A0A643BZM6)
  N-acetyl-D-glucosamine + UDP-alpha-D-galactose = beta-D-galactosyl-(1->4)-N-acetyl-D-glucosamine + UDP + H(+) [RHEA:17745]
  a beta-D-GlcNAc-(1->3)-beta-D-Gal-(1->4)-beta-D-Glc-(1<->1)-Cer(d18:1(4E)) + UDP-alpha-D-galactose = a neolactoside nLc4Cer(d18:1(4E)) + UDP + H(+) [RHEA:31499]
  an N-acetyl-beta-D-glucosaminyl derivative + UDP-alpha-D-galactose = a beta-D-galactosyl-(1->4)-N-acetyl-beta-D-glucosaminyl derivative + UDP + H(+) [RHEA:22932]
  a neolactoside IV(3)-beta-GlcNAc-nLc4Cer + UDP-alpha-D-galactose = a neolactoside nLc6Cer + UDP + H(+) [RHEA:62548]
  a beta-D-glucosylceramide + UDP-alpha-D-galactose = a beta-D-galactosyl-(1->4)-beta-D-glucosyl-(1<->1)-ceramide + UDP + H(+) [RHEA:62552]
Member: dolichyl-phosphate beta-D-mannosyltransferase (EC 2.4.1.83). Genes: E2I00_008950 (A0A6A1QB55)
  a di-trans,poly-cis-dolichyl phosphate + GDP-alpha-D-mannose = a di-trans,poly-cis-dolichyl beta-D-mannosyl phosphate + GDP [RHEA:21184]
Member: dolichyl-diphosphooligosaccharide--protein glycotransferase (EC 2.4.99.18). Genes: E2I00_007158 (A0A643BTB3), E2I00_008627 (A0A643C8X1)
  a di-trans,poly-cis-dolichyl diphosphooligosaccharide + L-asparaginyl-[protein] = N(4)-(oligosaccharide-(1->4)-N-acetyl-beta-D-glucosaminyl-(1->4)-N-acetyl-beta-D-glucosaminyl)-L-asparaginyl-[protein] + a di-trans,poly-cis-dolichyl diphosphate + H(+) [RHEA:22980]
Member: galactosylgalactosylxylosylprotein 3-beta-glucuronosyltransferase (EC 2.4.1.135). Genes: E2I00_007052 (A0A6A1QBS4), E2I00_019052 (A0A6A1QCA7)
  3-O-(beta-D-galactosyl-(1->3)-beta-D-galactosyl-(1->4)-beta-D-xylosyl)-L-seryl-[protein] + UDP-alpha-D-glucuronate = 3-O-(beta-D-GlcA-(1->3)-beta-D-Gal-(1->3)-beta-D-Gal-(1->4)-beta-D-Xyl)-L-seryl-[protein] + UDP + H(+) [RHEA:24168]
Member: GDP-Man:Man1GlcNAc2-PP-dolichol alpha-1,3-mannosyltransferase (EC 2.4.1.132); GDP-Man:Man2GlcNAc2-PP-dolichol alpha-1,6-mannosyltransferase (EC 2.4.1.257). Genes: E2I00_004681 (A0A6A1Q111)
  a beta-D-Man-(1->4)-beta-D-GlcNAc-(1->4)-alpha-D-GlcNAc-diphospho-di-trans,poly-cis-dolichol + GDP-alpha-D-mannose = an alpha-D-Man-(1->3)-beta-D-Man-(1->4)-beta-D-GlcNAc-(1->4)-alpha-D-GlcNAc-diphospho-di-trans,poly-cis-dolichol + GDP + H(+) [RHEA:29515]
  an alpha-D-Man-(1->3)-beta-D-Man-(1->4)-beta-D-GlcNAc-(1->4)-alpha-D-GlcNAc-diphospho-di-trans,poly-cis-dolichol + GDP-alpha-D-mannose = an alpha-D-Man-(1->3)-[alpha-D-Man-(1->6)]-beta-D-Man-(1->4)-beta-D-GlcNAc-(1->4)-alpha-D-GlcNAc-diphospho-di-trans,poly-cis-dolichol + GDP + H(+) [RHEA:29519]
  a beta-D-Man-(1->4)-beta-D-GlcNAc-(1->4)-alpha-D-GlcNAc-diphospho-di-trans,poly-cis-dolichol + GDP-alpha-D-mannose = an alpha-D-Man-(1->6)-beta-D-Man-(1->4)-beta-D-GlcNAc-(1->4)-alpha-D-GlcNAc-diphospho-di-trans,poly-cis-dolichol + GDP + H(+) [RHEA:79023]
  an alpha-D-Man-(1->6)-beta-D-Man-(1->4)-beta-D-GlcNAc-(1->4)-alpha-D-GlcNAc-diphospho-di-trans,poly-cis-dolichol + GDP-alpha-D-mannose = an alpha-D-Man-(1->3)-[alpha-D-Man-(1->6)]-beta-D-Man-(1->4)-beta-D-GlcNAc-(1->4)-alpha-D-GlcNAc-diphospho-di-trans,poly-cis-dolichol + GDP + H(+) [RHEA:79027]
Member: GDP-Man:Man3GlcNAc2-PP-dolichol alpha-1,2-mannosyltransferase (EC 2.4.1.131). Genes: E2I00_018127 (A0A643CCP2)
  an alpha-D-Man-(1->3)-[alpha-D-Man-(1->6)]-beta-D-Man-(1->4)-beta-D-GlcNAc-(1->4)-alpha-D-GlcNAc-diphospho-di-trans,poly-cis-dolichol + 2 GDP-alpha-D-mannose = an alpha-D-Man-(1->2)-alpha-D-Man-(1->2)-alpha-D-Man-(1->3)-[alpha-D-Man-(1->6)]-beta-D-Man-(1->4)-beta-D-GlcNAc-(1->4)-alpha-D-GlcNAc-diphospho-di-trans,poly-cis-dolichol + 2 GDP + 2 H(+) [RHEA:29523]
Member: dolichyl-P-Man:Man5GlcNAc2-PP-dolichol alpha-1,3-mannosyltransferase (EC 2.4.1.258). Genes: E2I00_002969 (A0A6A1Q174)
  an alpha-D-Man-(1->2)-alpha-D-Man-(1->2)-alpha-D-Man-(1->3)-[alpha-D-Man-(1->6)]-beta-D-Man-(1->4)-beta-D-GlcNAc-(1->4)-alpha-D-GlcNAc-diphospho-di-trans,poly-cis-dolichol + a di-trans,poly-cis-dolichyl beta-D-mannosyl phosphate = an alpha-D-Man-(1->2)-alpha-D-Man-(1->2)-alpha-D-Man-(1->3)-[alpha-D-Man-(1->3)-alpha-D-Man-(1->6)]-beta-D-Man-(1->4)-beta-D-GlcNAc-(1->4)-alpha-D-GlcNAc-diphospho-di-trans,poly-cis-dolichol + a di-trans,poly-cis-dolichyl phosphate + H(+) [RHEA:29527]
Member: dolichyl-P-Man:Man7GlcNAc2-PP-dolichol alpha-1,6-mannosyltransferase (EC 2.4.1.260). Genes: E2I00_004704 (A0A643CAK9)
  an alpha-D-Man-(1->2)-alpha-D-Man-(1->2)-alpha-D-Man-(1->3)-[alpha-D-Man-(1->2)-alpha-D-Man-(1->3)-alpha-D-Man-(1->6)]-beta-D-Man-(1->4)-beta-D-GlcNAc-(1->4)-alpha-D-GlcNAc-diphospho-di-trans,poly-cis-dolichol + a di-trans,poly-cis-dolichyl beta-D-mannosyl phosphate = an alpha-D-Man-(1->2)-alpha-D-Man-(1->2)-alpha-D-Man-(1->3)-[alpha-D-Man-(1->2)-alpha-D-Man-(1->3)-[alpha-D-Man-(1->6)]-alpha-D-Man-(1->6)]-beta-D-Man-(1->4)-beta-D-GlcNAc-(1->4)-alpha-D-GlcNAc-diphospho-di-trans,poly-cis-dolichol + a di-trans,poly-cis-dolichyl phosphate + H(+) [RHEA:29535]
Member: dolichyl-P-Glc:Man9GlcNAc2-PP-dolichol alpha-1,3-glucosyltransferase (EC 2.4.1.267). Genes: E2I00_014790 (A0A6A1Q9D5)
  an alpha-D-Man-(1->2)-alpha-D-Man-(1->2)-alpha-D-Man-(1->3)-[alpha-D-Man-(1->2)-alpha-D-Man-(1->3)-[alpha-D-Man-(1->2)-alpha-D-Man-(1->6)]-alpha-D-Man-(1->6)]-beta-D-Man-(1->4)-beta-D-GlcNAc-(1->4)-alpha-D-GlcNAc-diphospho-di-trans,poly-cis-dolichol + a di-trans,poly-cis-dolichyl beta-D-glucosyl phosphate = an alpha-D-Glc-(1->3)-alpha-D-Man-(1->2)-alpha-D-Man-(1->2)-alpha-D-Man-(1->3)-[alpha-D-Man-(1->2)-alpha-D-Man-(1->3)-[alpha-D-Man-(1->2)-alpha-D-Man-(1->6)]-alpha-D-Man-(1->6)]-beta-D-Man-(1->4)-beta-D-GlcNAc-(1->4)-alpha-D-GlcNAc-diphospho-di-trans,poly-cis-dolichol + a di-trans,poly-cis-dolichyl phosphate + H(+) [RHEA:30635]
Member: glucosylceramide beta-1,4-galactosyltransferase (EC 2.4.1.274). Genes: E2I00_009733 (A0A643BQH4), E2I00_008931 (A0A6A1Q5Q5)
  a beta-D-glucosyl-(1<->1')-N-acylsphing-4-enine + UDP-alpha-D-galactose = a beta-D-Gal-(1->4)-beta-D-Glc-(1<->1)-Cer(d18:1(4E)) + UDP + H(+) [RHEA:31495]
Member: protein O-mannose beta-1,4-N-acetylglucosaminyltransferase (EC 2.4.1.312). Genes: E2I00_003571 (A0A6A1PYU6)
  3-O-(alpha-D-mannosyl)-L-threonyl-[protein] + UDP-N-acetyl-alpha-D-glucosamine = 3-O-(N-acetyl-beta-D-glucosaminyl-(1->4)-alpha-D-mannosyl)-L-threonyl-[protein] + UDP + H(+) [RHEA:37663]
Member. Genes: E2I00_007640 (A0A6A1QK52)
  3-O-[beta-D-Xyl-(1->4)-Rib-ol-P-Rib-ol-P-3-beta-D-GalNAc-(1->3)-beta-D-GlcNAc-(1->4)-(O-6-P-alpha-D-Man)]-Thr-[protein] + UDP-alpha-D-glucuronate = 3-O-[beta-D-GlcA-(1->3)-beta-D-Xyl-(1->4)-Rib-ol-P-Rib-ol-P-3-beta-D-GalNAc-(1->3)-beta-D-GlcNAc-(1->4)-(O-6-P-alpha-D-Man)]-Thr-[protein] + UDP + H(+) [RHEA:46860]
Member. Genes: E2I00_014848 (A0A643CE44)
  a ganglioside GM1 + GDP-beta-L-fucose = a ganglioside Fuc-GM1 + GDP + H(+) [RHEA:48292]
Member: type 1 galactoside alpha-(1,2)-fucosyltransferase (EC 2.4.1.69); type 2 galactoside alpha-(1,2)-fucosyltransferase (EC 2.4.1.344). Genes: E2I00_012271 (A0A643AUG8)
  a ganglioside GM1 + GDP-beta-L-fucose = a ganglioside Fuc-GM1 + GDP + H(+) [RHEA:48292]
  a beta-D-Gal-(1->3)-beta-D-GlcNAc-(1->3)-beta-D-Gal-(1->4)-beta-D-Glc-(1<->1')-Cer(d18:1(4E)) + GDP-beta-L-fucose = alpha-L-fucosyl-(1->2)- beta-D-galactosyl-(1->3)-N-acetyl-beta-D-glucosaminyl-(1->3)-beta-D-galactosyl-(1->4)-beta-D-glucosyl-(1<->1')-N-acylsphing-4-enine + GDP + H(+) [RHEA:32175]
  beta-D-galactosyl-(1->3)-N-acetyl-D-galactosamine + GDP-beta-L-fucose = alpha-L-fucosyl-(1->2)-beta-D-galactosyl-(1->3)-N-acetyl-D-galactosamine + GDP + H(+) [RHEA:62964]
  a neolactoside nLc4Cer(d18:1(4E)) + GDP-beta-L-fucose = a neolactoside IV(2)-alpha-Fuc-nLc4Cer(d18:1(4E)) + GDP + H(+) [RHEA:48304]
  a beta-D-galactosyl-(1->4)-N-acetyl-beta-D-glucosaminyl derivative + GDP-beta-L-fucose = an alpha-L-Fuc-(1->2)-beta-D-Gal-(1->4)-beta-D-GlcNAc derivative + GDP + H(+) [RHEA:50668]
  a ganglioside GA1 + GDP-beta-L-fucose = a ganglioside Fuc-GA1 + GDP + H(+) [RHEA:48320]
  a beta-D-galactosyl-(1->3)-N-acetyl-beta-D-glucosaminyl derivative + GDP-beta-L-fucose = an alpha-L-Fuc-(1->2)-beta-D-Gal-(1->3)-beta-D-GlcNAc derivative + GDP + H(+) [RHEA:50664]
  a lactoside III(4)-a-Fuc-Lc4Cer + GDP-beta-L-fucose = a lactoside IV(2),III(4)-a-[Fuc]2-Lc4Cer + GDP + H(+) [RHEA:62616]
  a ganglioside GM1 (d18:1(4E)) + GDP-beta-L-fucose = a ganglioside Fuc-GM1 (d18:1(4E)) + GDP + H(+) [RHEA:42040]
  Lc4Cer + GDP-beta-L-fucose = alpha-L-fucosyl-(1->2)-beta-D-galactosyl-(1->3)-N-acetyl-beta-D-glucosaminyl-(1->3)-beta-D-galactosyl-(1->4)-beta-D-glucosyl-(1<->1')-ceramide + GDP + H(+) [RHEA:48792]
  a ganglioside GD1b + GDP-beta-L-fucose = a ganglioside Fuc-GD1b + GDP + H(+) [RHEA:48324]
  a globoside GalGb4Cer (d18:1(4E)) + GDP-beta-L-fucose = a globoside Globo-H (d18:1(4E)) + GDP + H(+) [RHEA:42044]
  a neolactoside nLc4Cer + GDP-beta-L-fucose = a neolactoside IV(2)-alpha-Fuc-nLc4Cer + GDP + H(+) [RHEA:48800]
Member: type 2 galactoside alpha-(1,2)-fucosyltransferase (EC 2.4.1.344); type 1 galactoside alpha-(1,2)-fucosyltransferase (EC 2.4.1.69). Genes: E2I00_012269 (A0A643ATU1)
  a ganglioside GM1 + GDP-beta-L-fucose = a ganglioside Fuc-GM1 + GDP + H(+) [RHEA:48292]
  a beta-D-galactosyl-(1->4)-N-acetyl-beta-D-glucosaminyl derivative + GDP-beta-L-fucose = an alpha-L-Fuc-(1->2)-beta-D-Gal-(1->4)-beta-D-GlcNAc derivative + GDP + H(+) [RHEA:50668]
  a beta-D-Gal-(1->3)-beta-D-GlcNAc-(1->3)-beta-D-Gal-(1->4)-beta-D-Glc-(1<->1')-Cer(d18:1(4E)) + GDP-beta-L-fucose = alpha-L-fucosyl-(1->2)- beta-D-galactosyl-(1->3)-N-acetyl-beta-D-glucosaminyl-(1->3)-beta-D-galactosyl-(1->4)-beta-D-glucosyl-(1<->1')-N-acylsphing-4-enine + GDP + H(+) [RHEA:32175]
  a ganglioside GA1 + GDP-beta-L-fucose = a ganglioside Fuc-GA1 + GDP + H(+) [RHEA:48320]
  a neolactoside nLc4Cer(d18:1(4E)) + GDP-beta-L-fucose = a neolactoside IV(2)-alpha-Fuc-nLc4Cer(d18:1(4E)) + GDP + H(+) [RHEA:48304]
  beta-D-galactosyl-(1->3)-N-acetyl-D-galactosamine + GDP-beta-L-fucose = alpha-L-fucosyl-(1->2)-beta-D-galactosyl-(1->3)-N-acetyl-D-galactosamine + GDP + H(+) [RHEA:62964]
Member: polypeptide N-acetylgalactosaminyltransferase (EC 2.4.1.41). Genes: E2I00_012767 (A0A643BU68), E2I00_016384 (A0A643C560), E2I00_007843 (A0A643CHE8), E2I00_010735 (A0A6A1PZ40), E2I00_000344 (A0A6A1QAL2)
  L-threonyl-[protein] + UDP-N-acetyl-alpha-D-galactosamine = a 3-O-[N-acetyl-alpha-D-galactosaminyl]-L-threonyl-[protein] + UDP + H(+) [RHEA:52424]
  L-seryl-[protein] + UDP-N-acetyl-alpha-D-galactosamine = a 3-O-[N-acetyl-alpha-D-galactosaminyl]-L-seryl-[protein] + UDP + H(+) [RHEA:23956]
Member: ditrans,polycis-polyprenyl diphosphate synthase [(2E,6E)-farnesyl diphosphate specific] (EC 2.5.1.87). Genes: E2I00_005703 (A0A643C213), E2I00_013704 (A0A6A1Q5S6)
  n isopentenyl diphosphate + (2E,6E)-farnesyl diphosphate = a di-trans,poly-cis-polyprenyl diphosphate + n diphosphate [RHEA:53008]
Member: dolichyl-phosphate-mannose--protein mannosyltransferase (EC 2.4.1.109). Genes: E2I00_018449 (A0A643BQM5), E2I00_004271 (A0A6A1QIY0)
  a di-trans,poly-cis-dolichyl beta-D-mannosyl phosphate + L-threonyl-[protein] = 3-O-(alpha-D-mannosyl)-L-threonyl-[protein] + a di-trans,poly-cis-dolichyl phosphate + H(+) [RHEA:53396]
  a di-trans,poly-cis-dolichyl beta-D-mannosyl phosphate + L-seryl-[protein] = 3-O-(alpha-D-mannosyl)-L-seryl-[protein] + a di-trans,poly-cis-dolichyl phosphate + H(+) [RHEA:17377]
Member. Genes: E2I00_002231 (A0A643CIV8)
  3-O-(alpha-D-mannosyl)-L-threonyl-[protein] + UDP-N-acetyl-alpha-D-glucosamine = 3-O-(N-acetyl-beta-D-glucosaminyl-(1->2)-alpha-D-mannosyl)-L-threonyl-[protein] + UDP + H(+) [RHEA:54128]
Member: 4-galactosyl-N-acetylglucosaminide 3-alpha-L-fucosyltransferase (EC 2.4.1.152). Genes: E2I00_004816 (A0A6A1Q0Z1)
  an N-acetyl-alpha-neuraminyl-(2->3)-beta-D-galactosyl-(1->4)-N-acetyl-beta-D-glucosaminyl derivative + GDP-beta-L-fucose = an alpha-Neu5Ac-(2->3)-beta-D-Gal-(1->4)-[alpha-L-Fuc-(1->3)]-beta-D-GlcNAc derivative + GDP + H(+) [RHEA:56076]
  a beta-D-galactosyl-(1->4)-N-acetyl-beta-D-glucosaminyl derivative + GDP-beta-L-fucose = a beta-D-galactosyl-(1->4)-[alpha-L-fucosyl-(1->3)]-N-acetyl-beta-D-glucosaminyl derivative + GDP + H(+) [RHEA:14257]
Member: 4-galactosyl-N-acetylglucosaminide 3-alpha-L-fucosyltransferase (EC 2.4.1.152). Genes: E2I00_009189 (A0A643BRH8)
  an N-acetyl-alpha-neuraminyl-(2->3)-beta-D-galactosyl-(1->4)-N-acetyl-beta-D-glucosaminyl derivative + GDP-beta-L-fucose = an alpha-Neu5Ac-(2->3)-beta-D-Gal-(1->4)-[alpha-L-Fuc-(1->3)]-beta-D-GlcNAc derivative + GDP + H(+) [RHEA:56076]
  a beta-D-galactosyl-(1->4)-N-acetyl-beta-D-glucosaminyl derivative + GDP-beta-L-fucose = a beta-D-galactosyl-(1->4)-[alpha-L-fucosyl-(1->3)]-N-acetyl-beta-D-glucosaminyl derivative + GDP + H(+) [RHEA:14257]
  an alpha-Neu5Ac-(2->3)-beta-D-Gal-(1->4)-beta-D-GlcNAc-(1->3)-beta-D-Gal-(1->4)-beta-D-GlcNAc derivative + GDP-beta-L-fucose = an alpha-Neu5Ac-(2->3)-beta-D-Gal-(1->4)-beta-D-GlcNAc-(1->3)-beta-D-Gal-(1->4)-[alpha-L-Fuc-(1->3)]-beta-D-GlcNAc derivative + GDP + H(+) [RHEA:68044]
  a neolactoside nLc4Cer + GDP-beta-L-fucose = a neolactoside III(3)-alpha-Fuc-nLc4Cer + GDP + H(+) [RHEA:48376]
  an alpha-L-Fuc-(1->2)-beta-D-Gal-(1->4)-beta-D-GlcNAc derivative + GDP-beta-L-fucose = an alpha-L-Fuc-(1->2)-beta-D-Gal-(1->4)-[alpha-L-Fuc-(1->3)]-beta-D-GlcNAc derivative + GDP + H(+) [RHEA:77191]
  alpha-D-galactosyl-(1->3)-beta-D-galactosyl-(1->4)-N-acetyl-beta-D-glucosaminyl-(1->3)-beta-D-galactosyl-(1->4)-beta-D-glucosyl-(1<->1')-ceramide + GDP-beta-L-fucose = a neolactoside IV(3)-alpha-Gal,III(3)-alpha-Fuc-nLc4Cer + GDP + H(+) [RHEA:48380]
  beta-D-Gal-(1->4)-beta-D-GlcNAc-(1->3)-beta-D-Gal-(1->4)-D-Glc + GDP-beta-L-fucose = beta-D-Gal-(1->4)-[alpha-L-Fuc-(1->3)]-beta-D-GlcNAc-(1->3)-beta-D-Gal-(1->4)-D-Glc + GDP + H(+) [RHEA:77187]
  alpha-N-glycoloylneuraminosyl-(2->3)-beta-D-galactosyl-(1->4)-N-acetyl-beta-D-glucosaminyl-(1->3)-beta-D-galactosyl-(1->4)-N-acetyl-beta-D-glucosaminyl-(1->3)-beta-D-galactosyl-(1->4)-beta-D-glucosyl-(1<->1')-ceramide + GDP-beta-L-fucose = alpha-N-glycoloylneuraminosyl-(2->3)-beta-D-galactosyl-(1->4)-N-acetyl-beta-D-glucosaminyl-(1->3)-beta-D-galactosyl-(1->4)-[alpha-L-fucosyl-(1->3)]-N-acetyl-beta-D-glucosaminyl-(1->3)-beta-D-galactosyl-(1->4)-beta-D-glucosyl-(1<->1')-ceramide + GDP + H(+) [RHEA:48388]
Member: 4-galactosyl-N-acetylglucosaminide 3-alpha-L-fucosyltransferase (EC 2.4.1.152). Genes: E2I00_014176 (A0A6A1Q3N6)
  an N-acetyl-alpha-neuraminyl-(2->3)-beta-D-galactosyl-(1->4)-N-acetyl-beta-D-glucosaminyl derivative + GDP-beta-L-fucose = an alpha-Neu5Ac-(2->3)-beta-D-Gal-(1->4)-[alpha-L-Fuc-(1->3)]-beta-D-GlcNAc derivative + GDP + H(+) [RHEA:56076]
  a beta-D-galactosyl-(1->4)-N-acetyl-beta-D-glucosaminyl derivative + GDP-beta-L-fucose = a beta-D-galactosyl-(1->4)-[alpha-L-fucosyl-(1->3)]-N-acetyl-beta-D-glucosaminyl derivative + GDP + H(+) [RHEA:14257]
  an alpha-Neu5Ac-(2->3)-beta-D-Gal-(1->4)-beta-D-GlcNAc-(1->3)-beta-D-Gal-(1->4)-beta-D-GlcNAc derivative + GDP-beta-L-fucose = an alpha-Neu5Ac-(2->3)-beta-D-Gal-(1->4)-beta-D-GlcNAc-(1->3)-beta-D-Gal-(1->4)-[alpha-L-Fuc-(1->3)]-beta-D-GlcNAc derivative + GDP + H(+) [RHEA:68044]
  an alpha-Neu5Ac-(2->3)-beta-D-Gal-(1->4)-beta-D-GlcNAc6S derivative + GDP-beta-L-fucose = an alpha-Neu5Ac-(2->3)-beta-D-Gal-(1->4)-[alpha-L-Fuc-(1->3)]-beta-D-GlcNAc6S derivative + GDP + H(+) [RHEA:62004]
Member: EGF-domain serine glucosyltransferase (EC 2.4.1.376); EGF-domain serine xylosyltransferase (EC 2.4.2.63). Genes: E2I00_000236 (A0A643C726)
  L-seryl-[EGF-like domain protein] + UDP-alpha-D-glucose = 3-O-(beta-D-glucosyl)-L-seryl-[EGF-like domain protein] + UDP + H(+) [RHEA:58116]
  L-seryl-[EGF-like domain protein] + UDP-alpha-D-xylose = 3-O-(beta-D-xylosyl)-L-seryl-[EGF-like domain protein] + UDP + H(+) [RHEA:62016]
Member: peptide-O-fucosyltransferase (EC 2.4.1.221). Genes: E2I00_011526 (A0A643ATM4), E2I00_011357 (A0A643C832), E2I00_017877 (A0A6A1Q344)
  L-seryl-[protein] + GDP-beta-L-fucose = 3-O-(alpha-L-fucosyl)-L-seryl-[protein] + GDP + H(+) [RHEA:63644]
  L-threonyl-[protein] + GDP-beta-L-fucose = 3-O-(alpha-L-fucosyl)-L-threonyl-[protein] + GDP + H(+) [RHEA:70491]
Member: polyprenal reductase (EC 1.3.1.94); 3-oxo-5alpha-steroid 4-dehydrogenase (NADP(+)) (EC 1.3.1.22). Genes: E2I00_019101 (A0A643CIQ1)
  a di-trans,poly-cis-dolichal + NADP(+) = a di-trans,poly-cis-polyprenal + NADPH + H(+) [RHEA:80727]
  17beta-hydroxy-5alpha-androstan-3-one + NADP(+) = testosterone + NADPH + H(+) [RHEA:50820]
  a 3-oxo-5alpha-steroid + NADP(+) = a 3-oxo-Delta(4)-steroid + NADPH + H(+) [RHEA:54384]
Other members. Genes: E2I00_014154 (A0A643BMU1), E2I00_001828 (A0A643BNL0), E2I00_000305 (A0A643BPP3), E2I00_006677 (A0A643BS73), E2I00_003343 (A0A643BT19), E2I00_001814 (A0A643BU73), E2I00_005814 (A0A643BVV9), E2I00_013465 (A0A643BXV7), E2I00_017518 (A0A643BZ39), E2I00_015762 (A0A643C3T3), E2I00_003850 (A0A643C4T2), E2I00_015535 (A0A643C857), E2I00_015322 (A0A643C956), E2I00_000089 (A0A643CFN7), E2I00_004203 (A0A643CFQ2), E2I00_002761 (A0A6A1PZK6), E2I00_010733 (A0A6A1PZW4), E2I00_011812 (A0A6A1Q317), E2I00_014869 (A0A6A1Q8Z3), E2I00_009377 (A0A6A1Q9B7), E2I00_018218 (A0A6A1Q9Q0), E2I00_014734 (A0A6A1QBW6), E2I00_002009 (A0A6A1QG25)
